Osmoregulated periplasmic glucan (OPG) biosynthesis in Acidithiobacillus ferrooxidans ATCC 23270

Class: Glycan metabolism. Proteins placed by automatic annotation (unreviewed entries).

Other members. Genes: mdoG (AFE_0960, B7J7D6)
